Clusters of the STRING functional association network
Organism: Hyaloperonospora arabidopsidis Emoy2

Mixed, incl. Malic enzyme activity, and Pyruvate kinase-like domain superfamily: M4B3P1_HYAAE, M4B5X5_HYAAE, M4B5Z1_HYAAE, M4B5Z2_HYAAE, M4B718_HYAAE, M4B907_HYAAE, M4BBB9_HYAAE, M4BD58_HYAAE, M4BDC2_HYAAE, M4BDG3_HYAAE, M4BDS3_HYAAE, M4BDT8_HYAAE, M4BDT9_HYAAE, M4BDU6_HYAAE, M4BGX5_HYAAE, M4BHQ9_HYAAE, M4BPY4_HYAAE, M4BQ92_HYAAE, M4BVF5_HYAAE
Malic enzyme activity, and CoA-ligase activity: M4B5Z1_HYAAE, M4B5Z2_HYAAE, M4BDC2_HYAAE, M4BDG3_HYAAE, M4BDS3_HYAAE, M4BDT8_HYAAE, M4BDT9_HYAAE, M4BDU6_HYAAE, M4BGX5_HYAAE, M4BHQ9_HYAAE
Malic enzyme, N-terminal domain, and Pyruvate kinase, active site: M4BDC2_HYAAE, M4BDS3_HYAAE, M4BDT8_HYAAE, M4BDU6_HYAAE, M4BHQ9_HYAAE
CoA-ligase activity, and Malate synthase: M4B5Z1_HYAAE, M4B5Z2_HYAAE, M4BDG3_HYAAE, M4BDT9_HYAAE, M4BGX5_HYAAE
Mixed, incl. TRP, C-terminal, and Thaumatin family: M4BA94_HYAAE, M4BGN9_HYAAE, M4BGZ3_HYAAE, M4BHD6_HYAAE, M4BT25_HYAAE
Mixed, incl. FAD-linked oxidase, C-terminal, and Malate synthase: M4B3P1_HYAAE, M4B5X5_HYAAE, M4B718_HYAAE, M4B907_HYAAE, M4BBB9_HYAAE, M4BPY4_HYAAE, M4BVF5_HYAAE
Glycolysis, and Pentose phosphate pathway: M4B299_HYAAE, M4B4M2_HYAAE, M4B6B0_HYAAE, M4B6N3_HYAAE, M4B713_HYAAE, M4B7G6_HYAAE, M4B8G9_HYAAE, M4B8H0_HYAAE, M4B8Z2_HYAAE, M4B8Z3_HYAAE, M4B910_HYAAE, M4B9K9_HYAAE, M4B9L2_HYAAE, M4BA63_HYAAE, M4BAQ5_HYAAE, M4BB45_HYAAE, M4BB58_HYAAE, M4BB59_HYAAE, M4BC88_HYAAE, M4BD13_HYAAE, M4BD81_HYAAE, M4BDB9_HYAAE, M4BDC4_HYAAE, M4BFY4_HYAAE, M4BFZ5_HYAAE, M4BH87_HYAAE, M4BID6_HYAAE, M4BID7_HYAAE, M4BIX8_HYAAE, M4BIZ5_HYAAE, M4BJ57_HYAAE, M4BJ64_HYAAE, M4BJF7_HYAAE, M4BNP6_HYAAE, M4BPL9_HYAAE, M4BQ04_HYAAE, M4BRC6_HYAAE, M4BTD8_HYAAE, M4BUY2_HYAAE, M4BW29_HYAAE, M4BXK5_HYAAE, M4BXN1_HYAAE, M4BXT3_HYAAE, M4BY08_HYAAE, M4BY53_HYAAE, HaRxL36b, M4C324_HYAAE, M4C3P1_HYAAE, M4C5X8_HYAAE, M4C668_HYAAE, M4C6D2_HYAAE, M4C6Y2_HYAAE
Glycolysis, and Pentose phosphate pathway: M4B299_HYAAE, M4B6B0_HYAAE, M4B6N3_HYAAE, M4B713_HYAAE, M4B8Z2_HYAAE, M4B8Z3_HYAAE, M4B910_HYAAE, M4B9K9_HYAAE, M4B9L2_HYAAE, M4BA63_HYAAE, M4BAQ5_HYAAE, M4BB45_HYAAE, M4BB58_HYAAE, M4BB59_HYAAE, M4BC88_HYAAE, M4BD13_HYAAE, M4BD81_HYAAE, M4BDB9_HYAAE, M4BDC4_HYAAE, M4BFY4_HYAAE, M4BFZ5_HYAAE, M4BH87_HYAAE, M4BIX8_HYAAE, M4BJ57_HYAAE, M4BJ64_HYAAE, M4BJF7_HYAAE, M4BNP6_HYAAE, M4BPL9_HYAAE, M4BQ04_HYAAE, M4BRC6_HYAAE, M4BTD8_HYAAE, M4BUY2_HYAAE, M4BW29_HYAAE, M4BXK5_HYAAE, M4BXN1_HYAAE, M4BXT3_HYAAE, M4BY08_HYAAE, M4BY53_HYAAE, HaRxL36b, M4C324_HYAAE, M4C3P1_HYAAE, M4C6Y2_HYAAE
Glycolysis, and Pentose phosphate pathway: M4B299_HYAAE, M4B6B0_HYAAE, M4B6N3_HYAAE, M4B8Z2_HYAAE, M4B8Z3_HYAAE, M4B9K9_HYAAE, M4BA63_HYAAE, M4BB45_HYAAE, M4BB58_HYAAE, M4BB59_HYAAE, M4BC88_HYAAE, M4BD13_HYAAE, M4BDB9_HYAAE, M4BDC4_HYAAE, M4BFY4_HYAAE, M4BFZ5_HYAAE, M4BIX8_HYAAE, M4BJ64_HYAAE, M4BJF7_HYAAE, M4BNP6_HYAAE, M4BQ04_HYAAE, M4BTD8_HYAAE, M4BUY2_HYAAE, M4BW29_HYAAE, M4BXN1_HYAAE, M4BXT3_HYAAE, M4BY08_HYAAE, M4BY53_HYAAE, HaRxL36b, M4C324_HYAAE, M4C6Y2_HYAAE
Glycolysis, and Pyruvate kinase: M4B6N3_HYAAE, M4B8Z3_HYAAE, M4BA63_HYAAE, M4BB45_HYAAE, M4BC88_HYAAE, M4BD13_HYAAE, M4BDB9_HYAAE, M4BDC4_HYAAE, M4BFY4_HYAAE, M4BFZ5_HYAAE, M4BIX8_HYAAE, M4BJF7_HYAAE, M4BNP6_HYAAE, M4BQ04_HYAAE, M4BUY2_HYAAE, M4BW29_HYAAE, M4BXN1_HYAAE, M4BXT3_HYAAE, M4BY08_HYAAE, M4C324_HYAAE, M4C6Y2_HYAAE
Phosphoglycerate kinase, and Triosephosphate isomerase: M4BA63_HYAAE, M4BB45_HYAAE, M4BC88_HYAAE, M4BDB9_HYAAE, M4BJF7_HYAAE, M4BW29_HYAAE, M4C6Y2_HYAAE
Mixed, incl. Pyruvate kinase, and Enolase: M4B6N3_HYAAE, M4BD13_HYAAE, M4BDC4_HYAAE, M4BFZ5_HYAAE, M4BIX8_HYAAE, M4BNP6_HYAAE, M4BUY2_HYAAE, M4BXN1_HYAAE, M4BXT3_HYAAE, M4C324_HYAAE
Fructose 6-phosphate metabolic process, and Insulin effects increased synthesis of Xylulose-5-Phosphate: M4B6N3_HYAAE, M4BD13_HYAAE, M4BUY2_HYAAE, M4BXT3_HYAAE, M4C324_HYAAE
Pyruvate kinase, and Enolase: M4BDC4_HYAAE, M4BFZ5_HYAAE, M4BIX8_HYAAE, M4BNP6_HYAAE, M4BXN1_HYAAE
Pentose-phosphate shunt, oxidative branch: M4B6B0_HYAAE, M4BB58_HYAAE, M4BB59_HYAAE, M4BTD8_HYAAE, M4BY53_HYAAE
Ribose-phosphate pyrophosphokinase, and Pentose-phosphate shunt, non-oxidative branch: M4B910_HYAAE, M4BAQ5_HYAAE, M4BH87_HYAAE, M4BPL9_HYAAE, M4BRC6_HYAAE, M4C3P1_HYAAE
Glycosyl hydrolases family 32 N-terminal domain, and Sialic acid metabolism: M4B4M2_HYAAE, M4B8G9_HYAAE, M4BID7_HYAAE, M4BIZ5_HYAAE, M4C668_HYAAE
Valine, leucine and isoleucine degradation, and Lipid oxidation: M4B319_HYAAE, M4B360_HYAAE, M4B3E4_HYAAE, M4B3L5_HYAAE, M4B3N6_HYAAE, M4B4R3_HYAAE, M4B5X8_HYAAE, M4B683_HYAAE, M4B684_HYAAE, M4B7C5_HYAAE, M4B845_HYAAE, M4B8W3_HYAAE, M4B8W4_HYAAE, M4B9A9_HYAAE, M4B9U3_HYAAE, M4B9U4_HYAAE, M4BAC1_HYAAE, M4BAD3_HYAAE, M4BAT1_HYAAE, M4BBD4_HYAAE, M4BBK0_HYAAE, M4BCX9_HYAAE, M4BDK2_HYAAE, M4BDK3_HYAAE, M4BDZ8_HYAAE, M4BE03_HYAAE, M4BE76_HYAAE, M4BEM4_HYAAE, M4BFH5_HYAAE, M4BH35_HYAAE, M4BJ22_HYAAE, M4BKQ4_HYAAE, M4BKU1_HYAAE, M4BL98_HYAAE, M4BLV7_HYAAE, M4BNZ8_HYAAE, M4BP15_HYAAE, M4BP16_HYAAE, M4BQL7_HYAAE, M4BSC6_HYAAE, M4BSV5_HYAAE, M4BTS9_HYAAE, M4BUD1_HYAAE, M4BUD2_HYAAE, M4BV93_HYAAE, M4BVN1_HYAAE, M4BVN2_HYAAE, M4BX11_HYAAE, M4BYI2_HYAAE, M4C092_HYAAE, M4C148_HYAAE, M4C1G3_HYAAE, M4C1G4_HYAAE, M4C1J1_HYAAE, M4C2Q5_HYAAE, M4C3E0_HYAAE, M4C3M5_HYAAE, M4C3M6_HYAAE, M4C466_HYAAE, M4C5F1_HYAAE
Valine, leucine and isoleucine degradation, and Lipid oxidation: M4B360_HYAAE, M4B3L5_HYAAE, M4B3N6_HYAAE, M4B4R3_HYAAE, M4B5X8_HYAAE, M4B683_HYAAE, M4B684_HYAAE, M4B7C5_HYAAE, M4B845_HYAAE, M4B8W3_HYAAE, M4B8W4_HYAAE, M4B9A9_HYAAE, M4B9U3_HYAAE, M4B9U4_HYAAE, M4BAC1_HYAAE, M4BAT1_HYAAE, M4BBK0_HYAAE, M4BCX9_HYAAE, M4BDK2_HYAAE, M4BDK3_HYAAE, M4BE76_HYAAE, M4BEM4_HYAAE, M4BFH5_HYAAE, M4BH35_HYAAE, M4BL98_HYAAE, M4BLV7_HYAAE, M4BNZ8_HYAAE, M4BP15_HYAAE, M4BP16_HYAAE, M4BQL7_HYAAE, M4BSC6_HYAAE, M4BSV5_HYAAE, M4BUD1_HYAAE, M4BUD2_HYAAE, M4BV93_HYAAE, M4BVN1_HYAAE, M4BVN2_HYAAE, M4BX11_HYAAE, M4BYI2_HYAAE, M4C1G3_HYAAE, M4C1G4_HYAAE, M4C1J1_HYAAE, M4C2Q5_HYAAE, M4C3E0_HYAAE, M4C3M5_HYAAE, M4C3M6_HYAAE
Valine, leucine and isoleucine degradation, and Acyl-CoA oxidase: M4B3N6_HYAAE, M4B4R3_HYAAE, M4B5X8_HYAAE, M4B683_HYAAE, M4B684_HYAAE, M4B7C5_HYAAE, M4B845_HYAAE, M4B9A9_HYAAE, M4B9U3_HYAAE, M4B9U4_HYAAE, M4BAC1_HYAAE, M4BAT1_HYAAE, M4BBK0_HYAAE, M4BCX9_HYAAE, M4BDK2_HYAAE, M4BDK3_HYAAE, M4BE76_HYAAE, M4BEM4_HYAAE, M4BFH5_HYAAE, M4BH35_HYAAE, M4BLV7_HYAAE, M4BNZ8_HYAAE, M4BP15_HYAAE, M4BP16_HYAAE, M4BQL7_HYAAE, M4BSC6_HYAAE, M4BSV5_HYAAE, M4BUD1_HYAAE, M4BUD2_HYAAE, M4BV93_HYAAE, M4BVN1_HYAAE, M4BVN2_HYAAE, M4BX11_HYAAE, M4BYI2_HYAAE, M4C1G3_HYAAE, M4C1G4_HYAAE, M4C2Q5_HYAAE, M4C3E0_HYAAE, M4C3M5_HYAAE, M4C3M6_HYAAE
Mixed, incl. Acyl-CoA dehydrogenase, middle domain, and ClpP/crotonase-like domain superfamily: M4B3N6_HYAAE, M4B4R3_HYAAE, M4B5X8_HYAAE, M4B683_HYAAE, M4B684_HYAAE, M4B7C5_HYAAE, M4B845_HYAAE, M4B9A9_HYAAE, M4B9U3_HYAAE, M4B9U4_HYAAE, M4BAC1_HYAAE, M4BAT1_HYAAE, M4BBK0_HYAAE, M4BDK2_HYAAE, M4BDK3_HYAAE, M4BEM4_HYAAE, M4BH35_HYAAE, M4BNZ8_HYAAE, M4BP16_HYAAE, M4BQL7_HYAAE, M4BSC6_HYAAE, M4BSV5_HYAAE, M4BV93_HYAAE, M4BX11_HYAAE, M4C1G3_HYAAE, M4C1G4_HYAAE, M4C2Q5_HYAAE, M4C3M5_HYAAE, M4C3M6_HYAAE
Propanoate metabolism, and 3-hydroxyisobutyrate dehydrogenase-like, NAD-binding domain: M4B5X8_HYAAE, M4B683_HYAAE, M4B845_HYAAE, M4B9A9_HYAAE, M4B9U3_HYAAE, M4B9U4_HYAAE, M4BEM4_HYAAE, M4BH35_HYAAE, M4BNZ8_HYAAE, M4BP16_HYAAE, M4BSC6_HYAAE, M4C1G3_HYAAE, M4C1G4_HYAAE, M4C2Q5_HYAAE, M4C3M5_HYAAE, M4C3M6_HYAAE
Mixed, incl. Acyl-CoA oxidase, and Beta oxidation of butanoyl-CoA to acetyl-CoA: M4B5X8_HYAAE, M4B683_HYAAE, M4B9A9_HYAAE, M4B9U4_HYAAE, M4BEM4_HYAAE, M4BH35_HYAAE, M4BNZ8_HYAAE, M4BSC6_HYAAE, M4C1G3_HYAAE, M4C2Q5_HYAAE, M4C3M6_HYAAE
Beta oxidation of butanoyl-CoA to acetyl-CoA, and Thiolase, active site: M4B683_HYAAE, M4B9A9_HYAAE, M4BEM4_HYAAE, M4BH35_HYAAE, M4BSC6_HYAAE
acyl-CoA dehydrogenase activity, and Enoyl-CoA hydratase/isomerase, conserved site: M4B3N6_HYAAE, M4B4R3_HYAAE, M4B684_HYAAE, M4B7C5_HYAAE, M4BAC1_HYAAE, M4BAT1_HYAAE, M4BBK0_HYAAE, M4BDK2_HYAAE, M4BDK3_HYAAE, M4BQL7_HYAAE, M4BSV5_HYAAE, M4BV93_HYAAE, M4BX11_HYAAE
Mixed, incl. Acyl-CoA dehydrogenase, C-terminal domain, and Acyl chain remodeling of CL: M4B3N6_HYAAE, M4B4R3_HYAAE, M4B684_HYAAE, M4B7C5_HYAAE, M4BAT1_HYAAE, M4BBK0_HYAAE, M4BQL7_HYAAE
glutaryl-CoA dehydrogenase activity, and Oxidoreductase activity, acting on the CH-CH group of donors, with a flavin as acceptor: M4BDK2_HYAAE, M4BDK3_HYAAE, M4BSV5_HYAAE, M4BV93_HYAAE, M4BX11_HYAAE
Synthesis and degradation of ketone bodies: M4BCX9_HYAAE, M4BE76_HYAAE, M4BUD2_HYAAE, M4BVN2_HYAAE, M4C3E0_HYAAE
Electron transfer flavoprotein domain, and Acyl-CoA dehydrogenase, C-terminal domain: M4B3L5_HYAAE, M4B8W3_HYAAE, M4B8W4_HYAAE, M4BL98_HYAAE, M4C1J1_HYAAE
Mixed, incl. MaoC like domain, and Catalase activity: M4BAD3_HYAAE, M4BDZ8_HYAAE, M4BE03_HYAAE, M4BJ22_HYAAE, M4BKQ4_HYAAE, M4BKU1_HYAAE, M4C092_HYAAE, M4C148_HYAAE, M4C466_HYAAE, M4C5F1_HYAAE
Mixed, incl. SCP2 sterol-binding domain, and Enoyl-CoA hydratase, C-terminal: M4BDZ8_HYAAE, M4BKQ4_HYAAE, M4BKU1_HYAAE, M4C148_HYAAE, M4C5F1_HYAAE
Actin cytoskeleton, and Dynein complex: M4B179_HYAAE, M4B2S8_HYAAE, M4B2S9_HYAAE, M4B316_HYAAE, M4B4L2_HYAAE, M4B6G0_HYAAE, M4B947_HYAAE, M4B9V8_HYAAE, M4BBI8_HYAAE, M4BBU2_HYAAE, M4BC35_HYAAE, M4BFN1_HYAAE, M4BH03_HYAAE, M4BH12_HYAAE, M4BHR2_HYAAE, M4BHR5_HYAAE, M4BJ53_HYAAE, M4BJ54_HYAAE, M4BJB5_HYAAE, M4BKQ9_HYAAE, M4BL66_HYAAE, M4BLN4_HYAAE, M4BM64_HYAAE, M4BMD4_HYAAE, M4BMD5_HYAAE, M4BMS9_HYAAE, M4BQB5_HYAAE, M4BQE6_HYAAE, M4BRF2_HYAAE, M4BRF3_HYAAE, M4BRV8_HYAAE, M4BSJ6_HYAAE, M4BTT7_HYAAE, M4BTT8_HYAAE, M4BUG7_HYAAE, M4BUZ9_HYAAE, M4BVU1_HYAAE, M4BW26_HYAAE, M4BW65_HYAAE, M4BXM3_HYAAE, M4BYQ3_HYAAE, M4C0L7_HYAAE, M4C1K9_HYAAE, M4C2W0_HYAAE, M4C4L3_HYAAE, M4C5M6_HYAAE, M4C627_HYAAE, M4C6N2_HYAAE
Regulation of actin dynamics for phagocytic cup formation, and Actin, conserved site: M4B179_HYAAE, M4B2S8_HYAAE, M4B2S9_HYAAE, M4B4L2_HYAAE, M4BBU2_HYAAE, M4BC35_HYAAE, M4BFN1_HYAAE, M4BH03_HYAAE, M4BHR2_HYAAE, M4BKQ9_HYAAE, M4BLN4_HYAAE, M4BMD4_HYAAE, M4BMS9_HYAAE, M4BQE6_HYAAE, M4BRV8_HYAAE, M4BTT7_HYAAE, M4BTT8_HYAAE, M4BUG7_HYAAE, M4BUZ9_HYAAE, M4BVU1_HYAAE, M4BW26_HYAAE, M4BW65_HYAAE, M4BYQ3_HYAAE, M4C2W0_HYAAE, M4C627_HYAAE
Mixed, incl. Alcohol dehydrogenase (NAD+) activity, and Alcohol dehydrogenase-like, C-terminal: M4B4D9_HYAAE, M4B5G5_HYAAE, M4B5I2_HYAAE, M4B5I3_HYAAE, M4B6Y1_HYAAE, M4B7A2_HYAAE, M4BGI5_HYAAE, M4BMC8_HYAAE, M4BR47_HYAAE, M4BTF3_HYAAE, M4BXE7_HYAAE, M4BZG2_HYAAE, M4C2T0_HYAAE, M4C3F8_HYAAE, M4C5Q9_HYAAE, M4C711_HYAAE
Mixed, incl. Alcohol dehydrogenase (NAD+) activity, and Alcohol dehydrogenase-like, C-terminal: M4B4D9_HYAAE, M4B5G5_HYAAE, M4B6Y1_HYAAE, M4B7A2_HYAAE, M4BGI5_HYAAE, M4BMC8_HYAAE, M4BR47_HYAAE, M4BXE7_HYAAE, M4C3F8_HYAAE, M4C5Q9_HYAAE
Alcohol dehydrogenase (NAD+) activity, and Alcohol dehydrogenase-like, C-terminal: M4B5G5_HYAAE, M4B6Y1_HYAAE, M4B7A2_HYAAE, M4BXE7_HYAAE, M4C3F8_HYAAE
RHO GTPases Activate WASPs and WAVEs, and Arp2/3 complex subunit 2/4: M4B179_HYAAE, M4BC35_HYAAE, M4BFN1_HYAAE, M4BH03_HYAAE, M4BKQ9_HYAAE, M4BLN4_HYAAE, M4BMS9_HYAAE, M4BQE6_HYAAE, M4BUZ9_HYAAE, M4BVU1_HYAAE, M4BW65_HYAAE, M4C2W0_HYAAE, M4C627_HYAAE
CoA carboxylase activity, and TH1 protein: M4B9Y2_HYAAE, M4BD10_HYAAE, M4BF67_HYAAE, M4BHC2_HYAAE, M4BST7_HYAAE
Actin nucleation: M4B179_HYAAE, M4BC35_HYAAE, M4BKQ9_HYAAE, M4BQE6_HYAAE, M4BUZ9_HYAAE
Mixed, incl. Aromatic amino acid family metabolic process, and NADH:flavin oxidoreductase / NADH oxidase family: M4B1F4_HYAAE, M4B1F7_HYAAE, M4B301_HYAAE, M4B3J7_HYAAE, M4B3S3_HYAAE, M4B3S4_HYAAE, M4B5L4_HYAAE, M4B9V5_HYAAE, M4BB46_HYAAE, M4BGD3_HYAAE, M4BJT2_HYAAE, M4BM68_HYAAE, M4BM69_HYAAE, M4BPV9_HYAAE, M4BQ14_HYAAE, M4BR26_HYAAE, M4BSE9_HYAAE, M4BV04_HYAAE, M4BV05_HYAAE, M4BVV6_HYAAE, M4BWQ0_HYAAE, M4C0Q1_HYAAE, M4C358_HYAAE
